EMBL GEMs Sneathiella glossodoripedis JCM 23214: Sulfur metabolism
Organism: Sneathiella glossodoripedis JCM 23214
4 reactions and 1 gene.
The model file names no subsystems; reactions are grouped by the subsystem or pathway that their identifiers have in BiGG, VMH, KEGG or MetaCyc, so a group may be only a fragment of its pathway.

1. Aminoacetaldehyde oxidation
   Aminoacetaldehyde + H2O + Nicotinamide adenine dinucleotide -> Glycine + 2 H+ + Nicotinamide adenine dinucleotide - reduced  (cytosol)

2. Adenosine 5'-phosphosulfate reductase;, EC 1.8.4.10
   Adenosine 5'-phosphosulfate + Reduced thioredoxin -> AMP + 2 H+ + Sulfite + Oxidized thioredoxin  (cytosol)
   Genes: WP_025900017.1

3. Sulfite reductase (NADPH2), EC 1.8.1.2
   5 H+ + 3 Nicotinamide adenine dinucleotide phosphate - reduced + Sulfite -> 3 H2O + Hydrogen sulfide + 3 Nicotinamide adenine dinucleotide phosphate  (cytosol)

4. Sulfite reductase (menaquinol) periplasmic
   3 Menaquinol 8 [cytosol] + 2 H+ [periplasm] + Sulfite [periplasm] -> 3 Menaquinone 8 [cytosol] + 3 H2O [periplasm] + Hydrogen sulfide [periplasm]